Glyoxylate cycle in Marinomonas posidonica IVIA-Po-181

Class: Carbohydrate metabolism. Proteins placed by automatic annotation (unreviewed entries).

Sub-pathway: (S)-malate from isocitrate
Step 2 of 2: malate synthase (EC 2.3.3.9). Genes: glcB (Mar181_2679, F6CYM8)
  glyoxylate + acetyl-CoA + H2O = (S)-malate + CoA + H(+) [RHEA:18181]
